L-tryptophan biosynthesis

Organism: Zea mays P39
Source: MaizeGDB_E2P2_P39 E2P2 pathway table (computationally predicted pathway/genome database)

Identifier: TRPSYN-PWY
Pathway class: L-tryptophan Biosynthesis
Linked pathways: L-serine -> L-serine biosynthesis I; L-glutamine -> L-glutamine biosynthesis I; 5-phospho-α-D-ribose 1-diphosphate -> PRPP biosynthesis
Evidence in the reference record: experimental

Summary (from the reference record of this pathway):
Tryptophan is an essential amino acid. It is synthesized by plants and microbes. The tryptophan biosynthesis pathway in plants is essentially the same as it occurs in microbes[PMID 7640526]. The primary role of the pathway in microbes is to supply tryptophan for protein biosynthesis. In contrast, plants also use the pathway to provide precursors for the synthesis of plant hormone auxin and plant secondary metabolites including glucosinolates and alkaloids. Like its counterpart in microbes, the plant enzyme, anthranilate synthase, catalyzing the first step of the pathway is feed-back regulated by the end product tryptophan[PMID 7972519]. Interestingly, naturally occurring feedback-insensitive anthranilate synthase has been reported in a few plants[PMID 9625706, 16989878]. Expression of the Arabidopsis anthranilate synthase genes is induced by wounding and pathogen infection[PMID 8400875]. The pathway occurs in the chloroplast[PMID 7890741].

Reactions in order:
1. chorismate + L-glutamine => H+ + anthranilate + L-glutamate + pyruvate (EC 4.1.3.27; ANTHRANSYN-RXN)
   enzyme: anthranilate synthase, encoded by Zm00040ab012470, Zm00040ab058640, Zm00040ab066860, Zm00040ab085990, Zm00040ab119840, Zm00040ab225670, Zm00040ab350280, Zm00040ab437880, Zm00040ab451870
2. anthranilate + 5-phospho-α-D-ribose 1-diphosphate => N-(5-phosphoribosyl)-anthranilate + diphosphate (EC 2.4.2.18; PRTRANS-RXN)
   enzyme: anthranilate phosphoribosyltransferase, encoded by Zm00040ab428900
3. N-(5-phosphoribosyl)-anthranilate => 1-(2-carboxyphenylamino)-1-deoxy-D-ribulose 5-phosphate (EC 5.3.1.24; PRAISOM-RXN)
   enzyme: phosphoribosylanthranilate isomerase, encoded by Zm00040ab217950, Zm00040ab299750
4. H+ + 1-(2-carboxyphenylamino)-1-deoxy-D-ribulose 5-phosphate => (1S,2R)-1-C-(indol-3-yl)glycerol 3-phosphate + CO2 + H2O (EC 4.1.1.48; IGPSYN-RXN)
   enzyme: indole-3-glycerol-phosphate synthase, encoded by Zm00040ab329320, Zm00040ab441180, Zm00040ab452080
5. (1S,2R)-1-C-(indol-3-yl)glycerol 3-phosphate => indole + D-glyceraldehyde 3-phosphate (EC 4.1.2.8; RXN0-2381)
   enzyme: indole-3-glycerol-phosphate lyase, encoded by Zm00040ab013700, Zm00040ab064420, Zm00040ab064430, Zm00040ab154900, Zm00040ab176290, Zm00040ab320740
6. L-serine + indole => L-tryptophan + H2O (EC 4.2.1.122; RXN0-2382)
   no enzyme is linked to this step in the database

Genes (21): Zm00040ab012470, Zm00040ab058640, Zm00040ab066860, Zm00040ab085990, Zm00040ab119840, Zm00040ab225670, Zm00040ab350280, Zm00040ab437880, Zm00040ab451870, Zm00040ab428900, Zm00040ab217950, Zm00040ab299750, Zm00040ab329320, Zm00040ab441180, Zm00040ab452080, Zm00040ab013700, Zm00040ab064420, Zm00040ab064430, Zm00040ab154900, Zm00040ab176290, Zm00040ab320740
